AGORA2 Rickettsiella grylli: Valine, leucine, and isoleucine metabolism
Organism: Rickettsiella grylli
14 reactions and 5 genes.

1. (S)-2-methylbutanoyl-CoA:enzyme N6-(dihydrolipoyl)lysine S-(2-methylbutanoyl)transferase (2MEBCOADH), EC 2.3.1.168
   2-methylbutanoyl-CoA(4-) + dihydrolipoamide ⇌ S-(2-Methylbutanoyl)-dihydrolipoamide + CoA  (cytosol)
   Genes: RICGR_RS00855

2. 3-methylbutanoyl-CoA:enzyme N6-(dihydrolipoyl)lysine (3MEBCOADH), EC 2.3.1.168
   dihydrolipoamide + Isovaleryl-CoA ⇌ S-(2-Methylbutanoyl)-dihydrolipoamide + CoA  (cytosol)
   Genes: RICGR_RS00855

3. LPAMMBT2, EC 1.2.4.4
   2-Methyl-1-hydroxybutyl-TPP + lipoamide ⇌ S-(2-Methylbutanoyl)-dihydrolipoamide + Thiamine diphosphate  (cytosol)
   Genes: RICGR_RS00845 and RICGR_RS00850

4. Branched-chain alpha-keto acid dehydrogenase, E1 component, beta subunit (EC 1.2.4.4) (3MOBDC2)
   3-methyl-2-oxobutanoate + H+ + Thiamine diphosphate → 2-Methyl-1-hydroxypropyl-TPP + CO2  (cytosol)
   Genes: RICGR_RS00850 and RICGR_RS00845

5. LPAMMPT, EC 1.2.4.4
   2-Methyl-1-hydroxypropyl-TPP + lipoamide ⇌ S-(2-Methylpropanoyl)-dihydrolipoamide + Thiamine diphosphate  (cytosol)
   Genes: RICGR_RS00850 and RICGR_RS00845

6. 2-methylpropanoyl-coa[c]:enzyme N6-(dihydrolipoyl)lysine (DHLCOALT), EC 2.3.1.168
   dihydrolipoamide + isobutyryl-CoA(4-) ⇌ S-(2-Methylpropanoyl)-dihydrolipoamide + CoA  (cytosol)
   Genes: RICGR_RS00855

7. 3 methyl 2 oxopentanoate decarboxylase (3MOPDC2), EC 1.2.4.4
   3-methyl-2-oxopentanoate + H+ + Thiamine diphosphate → 2-Methyl-1-hydroxybutyl-TPP + CO2  (cytosol)
   Genes: RICGR_RS00850 and RICGR_RS00845

8. 4-methyl-2-oxopentanoate decarboxylase (4MOPDC2), EC 1.2.4.4
   4-methyl-2-oxopentanoate + H+ + Thiamine diphosphate → 3-Methyl-1-hydroxybutyl-TPP + CO2  (cytosol)
   Genes: RICGR_RS00845 and RICGR_RS00850

9. LPAMMBT, EC 1.2.4.4
   3-Methyl-1-hydroxybutyl-TPP + lipoamide ⇌ S-(3-Methylbutanoyl)-dihydrolipoamide + Thiamine diphosphate  (cytosol)
   Genes: RICGR_RS00845 and RICGR_RS00850

10. pyruvatethiamin diphosphate acetaldehydetransferase (ACLS_a), EC 2.2.1.6
   H+ + Pyruvate + Thiamine diphosphate → CO2 + Hydroxy ethyl Thiamin diphosphate  (cytosol)
   Genes: RICGR_RS02605

11. Lipoamide synthase (LPAMS), EC 1.2.4.1
   S-Acetyldihydrolipoamide + Thiamine diphosphate → Hydroxy ethyl Thiamin diphosphate + lipoamide  (cytosol)
   Genes: RICGR_RS02605

12. L-leucine:NAD+ oxidoreductase(deaminating) (LLEUDr), EC 1.4.1.9
   H2O + L-leucine + NAD+ ⇌ 4-methyl-2-oxopentanoate + H+ + NADH + Ammonium  (cytosol)
   Genes: RICGR_RS00840

13. ile-L[c]:nad[c]+ oxidoreductase(deaminating) (L_ILE3MR), EC 1.4.1.9
   H2O + L-isoleucine + NAD+ ⇌ 3-methyl-2-oxopentanoate + H+ + NADH + Ammonium  (cytosol)
   Genes: RICGR_RS00840

14. Valine dehydrogenase (NAD+) (L_VALMOD), EC 1.4.1.23
   H2O + NAD+ + L-valine ⇌ 3-methyl-2-oxobutanoate + H+ + NADH + Ammonium  (cytosol)
   Genes: RICGR_RS00840